AGORA2 Eggerthella lenta MR1n12: Lysine metabolism
Organism: Eggerthella lenta MR1n12
4 reactions and 8 genes.

1. Lysine biosynthesis AAA pathway 2/AcetylCoA to Lysine (ACCOALYS2)
   N2-Acetyl-L-aminoadipyl-delta-phosphate + NADPH -> N2-Acetyl-L-aminoadipate semialdehyde + NADP+ + phosphate  (cytosol)
   Genes: Eggerthella_lenta_MR1n12.CDS.2884 or Eggerthella_lenta_MR1n12.CDS.2884_CDS
   MetaNetX MNXR22677

2. N2-(D-1-carboxylethyl)-L-lysine:NADP+ oxidoreductase (L-lysine-forming) (CELYSOR)
   H2O + Lysopine + NADP+ <-> H+ + L-lysine + NADPH + Pyruvate  (cytosol)
   Genes: Eggerthella_lenta_MR1n12.CDS.1068_CDS or Eggerthella_lenta_MR1n12.CDS.1068

3. diaminopimelate decarboxylase (DAPDC), EC 4.1.1.20
   meso-2,6-Diaminoheptanedioate + H+ -> CO2 + L-lysine  (cytosol)
   Genes: Eggerthella_lenta_MR1n12.CDS.1234_CDS or Eggerthella_lenta_MR1n12.CDS.2520 or Eggerthella_lenta_MR1n12.CDS.1234 or Eggerthella_lenta_MR1n12.CDS.2520_CDS
   MetaNetX MNXR1430

4. L-2-Amino-6-oxopimelate conversion to 2,3,4,5-Tetrahydrodipicolinate (spontaneous) (L2A6ODs)
   L-2-Amino-6-oxopimelate -> H2O + H+ + 2,3,4,5-Tetrahydrodipicolinate  (cytosol)
   MetaNetX MNXR15641